STING mediated induction of host immune responses

Organism: Bos taurus
Source: Reactome R-BTA-1834941; GO: positive regulation of type I interferon production (GO:0032481)

Inferred computationally, by protein orthology, from the curated human pathway; names of forms and residue numbers follow that pathway's proteins.

Part of: Cytosolic sensors of pathogen-associated DNA
Sub-pathways:
- IRF3-mediated induction of type I IFN
- STAT6-mediated induction of chemokines

Evidence (PubMed): 23478444, 22607800, 22706339, 21892174, 23585680, 19433799, 19926846, 18724357, 21947006, 20890285, 21820332, 22394562, 20107183, 20871604, 23604073, 19776740

Steps, following the curated links (steps without a link are placed after those that make their inputs):

Step 1. STING dimerization
2 STING (STING1) → STING:STING
Location: endoplasmic reticulum membrane
Positive regulators: K63polyUb-STING (STING1)
Where:
  STING:STING = complex of 2 STING (STING1)
  K63polyUb-STING (STING1): with ubiquitinylated lysine at 150
Evidence (PubMed): 22579474, 19433799, 21170271, 24622840, 21813776, 22728658, 21947006
Follows, from another pathway: STING ubiquitination by TRIM32 or TRIM56 (in Regulation of innate immune responses to cytosolic DNA)
Next: step 2, step 3
Leads on, in another pathway, to: STING recruits TBK1 and STAT6 (in STAT6-mediated induction of chemokines)

Step 2. STING binds c-di-GMP
STING:STING [endoplasmic reticulum membrane] + c-di-GMP [cytosol] → STING:c-di-GMP [cytoplasmic vesicle membrane]
Where:
  STING:c-di-GMP = complex of STING:STING, c-di-GMP
Evidence (PubMed): 16920715, 21098106, 22579474, 22394562, 18559423, 19433799, 21170271, 21813776, 22705373, 22728658, 21947006

Step 3. STING binds cyclic GMP-AMP
STING:STING [endoplasmic reticulum membrane] + cGAMP [cytosol] → STING:cGAMP [cytoplasmic vesicle membrane]
Where:
  cGAMP = c-GMP-AMP(2-)
  STING:cGAMP = complex of STING:STING, cGAMP
Evidence (PubMed): 23258413, 22705373, 23647843, 23258412

Step 4. DDX41 binds bacterial c-di-AMP, c-di-GMP
c-di-AMP, c-di-GMP + DDX41 → DDX41:c-di-AMP, c-di-GMP
Location: cytosol
Where:
  c-di-AMP, c-di-GMP = any of c-di-AMP, c-di-GMP
  c-di-AMP = cyclic purine dinucleotide
  DDX41:c-di-AMP, c-di-GMP = complex of c-di-AMP, c-di-GMP, DDX41
Evidence (PubMed): 23142775, 21892174, 23222971, 25704810

Genes (sub-pathways included) (6): DDX41, DTX4, IRF3, STAT6, STING1, TBK1